Siroheme biosynthesis in Aspergillus neoniger CBS 115656

Class: Porphyrin-containing compound metabolism. Proteins placed by automatic annotation (unreviewed entries).

Sub-pathway: sirohydrochlorin from precorrin-2
Step 1 of 1: precorrin-2 dehydrogenase (EC 1.3.1.76). Genes: BO87DRAFT_379412 (A0A318YAG7)
  precorrin-2 + NAD(+) = sirohydrochlorin + NADH + 2 H(+) [RHEA:15613]
